A KEGG organism pathway
Organism: Rickettsia endosymbiont of Cimex lectularius (Prokaryotes > Bacteria > Alphaproteobacteria > Rickettsia)
Derived from the reference map by orthology, which does not show that the pathway is active here.

Reaction sequence 1
Step 1: D-Fructose 6-phosphate + D-Glyceraldehyde 3-phosphate <=> D-Erythrose 4-phosphate + D-Xylulose 5-phosphate (R01067, EC 2.2.1.1). Catalysed by transketolase: tkt (LF884_03455).
Step 2: D-Erythrose 4-phosphate + D-Fructose 6-phosphate <=> Sedoheptulose 7-phosphate + D-Glyceraldehyde 3-phosphate. Sedoheptulose 7-phosphate + D-Glyceraldehyde 3-phosphate <=> D-Erythrose 4-phosphate + D-Fructose 6-phosphate (R08575, EC 2.2.1.2). Catalysed by transaldolase: fsa (LF884_00090).
Step 3: Sedoheptulose 7-phosphate + D-Glyceraldehyde 3-phosphate <=> D-Ribose 5-phosphate + D-Xylulose 5-phosphate (R01641, EC 2.2.1.1). Catalysed by transketolase: tkt.
Step 4: D-Xylulose 5-phosphate <=> D-Ribulose 5-phosphate. D-Ribulose 5-phosphate <=> D-Xylulose 5-phosphate (R01529, EC 5.1.3.1). Catalysed by ribulose-phosphate 3-epimerase: rpe (LF884_01640).
Step 5: D-Ribulose 5-phosphate <=> D-Ribose 5-phosphate. D-Ribose 5-phosphate <=> D-Ribulose 5-phosphate (R01056, EC 5.3.1.6). Catalysed by ribose 5-phosphate isomerase B: rpiB (LF884_00855).

Reaction sequence 2 (genes listed for only part of it)
Step 1: beta-D-Glucose 6-phosphate => D-Glucono-1,5-lactone 6-phosphate. Reaction R02736 or R10907. No gene is listed for this step.
Step 2: D-Glucono-1,5-lactone 6-phosphate => 6-Phospho-D-gluconate. Reaction R02035. No gene is listed for this step.
Step 3: 6-Phospho-D-gluconate => D-Ribulose 5-phosphate. Reaction R01528 or R10221. No gene is listed for this step.
Step 4: D-Ribulose 5-phosphate <=> D-Xylulose 5-phosphate. Reaction R01529 (rpe), as in step 4 of reaction sequence 1.
Step 5: From the product of step 3: D-Ribulose 5-phosphate <=> D-Ribose 5-phosphate. Reaction R01056 (rpiB), as in step 5 of reaction sequence 1.
Step 6: D-Ribose 5-phosphate + D-Xylulose 5-phosphate <=> Sedoheptulose 7-phosphate + D-Glyceraldehyde 3-phosphate. Reaction R01641 (tkt), as in step 3 of reaction sequence 1.
Step 7: Sedoheptulose 7-phosphate + D-Glyceraldehyde 3-phosphate <=> D-Erythrose 4-phosphate + D-Fructose 6-phosphate. Reaction R08575 (fsa), as in step 2 of reaction sequence 1.
Step 8: D-Erythrose 4-phosphate + D-Xylulose 5-phosphate <=> D-Fructose 6-phosphate + D-Glyceraldehyde 3-phosphate. Reaction R01067 (tkt), as in step 1 of reaction sequence 1.
Step 9: D-Fructose 6-phosphate <=> alpha-D-Glucose 6-phosphate. alpha-D-Glucose 6-phosphate <=> D-Fructose 6-phosphate (R13199, EC 5.3.1.9). Catalysed by glucose-6-phosphate isomerase: LF884_06090.
Step 10: alpha-D-Glucose 6-phosphate <=> beta-D-Glucose 6-phosphate (R02739, EC 5.3.1.9). Catalysed by glucose-6-phosphate isomerase: LF884_06090.

Further reactions
D-Ribose 5-phosphate <=> 5-Phospho-alpha-D-ribose 1-diphosphate. ATP + D-Ribose 5-phosphate <=> AMP + 5-Phospho-alpha-D-ribose 1-diphosphate (R01049, EC 2.7.6.1). Catalysed by ribose-phosphate pyrophosphokinase: LF884_02775.
alpha-D-Glucose 6-phosphate <=> beta-D-Fructose 6-phosphate (R02740, EC 5.3.1.9). Catalysed by glucose-6-phosphate isomerase: LF884_06090.

This pathway is Pentose phosphate pathway - Rickettsia endosymbiont of Cimex lectularius.
KEGG pathway rex00030
Class: Metabolism > Carbohydrate metabolism

The pentose phosphate pathway is a process of glucose turnover that produces NADPH as reducing equivalents and pentoses as essential parts of nucleotides. There are two different phases in the pathway. One is irreversible oxidative phase in which glucose-6P is converted to ribulose-5P by oxidative decarboxylation, and NADPH is generated. The other is reversible non-oxidative phase in which phosphorylated sugars are interconverted to generate xylulose-5P, ribulose-5P, and ribose-5P. Phosphoribosyl pyrophosphate (PRPP) formed from ribose-5P is an activated compound used in the biosynthesis of histidine and purine/pyrimidine nucleotides. This pathway map also shows the Entner-Doudoroff pathway where 6-P-gluconate is dehydrated and then cleaved into pyruvate and glyceraldehyde-3P.

Modules complete in this genome
PRPP biosynthesis, ribose-5P => PRPP (M00005)
Pentose phosphate pathway, non-oxidative phase, fructose-6P => ribose-5P (M00007)
